Taurine and hypotaurine metabolism - Planctellipticum variicoloris
KEGG pathway pvar00430
Organism: Planctellipticum variicoloris (Prokaryotes > Bacteria > Planctomycetota > Planctellipticum)
Projected from a reference pathway through KEGG orthologs, so not all of it need apply to this organism.
Class: Metabolism > Metabolism of other amino acids

## Phosphate acetyltransferase-acetate kinase pathway, acetyl-CoA => acetate (module M00579, complete in this genome)
1) Acetyl-CoA <=> Acetyl phosphate. Acetyl-CoA + Orthophosphate <=> CoA + Acetyl phosphate (R00230, EC 2.3.1.8). Catalysed by putative phosphotransacetylase: pduL (SH412_005409).
2) Acetyl phosphate <=> Acetate. ATP + Acetate <=> ADP + Acetyl phosphate (R00315, EC 2.7.2.1). Catalysed by acetate kinase: SH412_005412.

## Further reactions
Taurine => 5-L-Glutamyl-taurine. (5-L-Glutamyl)-peptide + Taurine <=> Peptide + 5-L-Glutamyl-taurine (R01687, EC 2.3.2.2). Catalysed by gamma-glutamyltranspeptidase / glutathione hydrolase: ggt (SH412_001764), ggt (SH412_005429).
L-Alanine <=> Pyruvate. L-Alanine + NAD+ + H2O <=> Pyruvate + Ammonia + NADH + H+ (R00396, EC 1.4.1.1). Catalysed by alanine dehydrogenase: ald (SH412_001240).

## Modules complete in this genome
Phosphate acetyltransferase-acetate kinase pathway, acetyl-CoA => acetate (M00579)
